Pathway: Fatty acid degradation - Alistipes ihumii
KEGG pathway aiu00071
Organism: Alistipes ihumii (Prokaryotes > Bacteria > Bacteroidota > Alistipes)
Derived from the reference map by orthology, which does not show that the pathway is active here.
Class: Metabolism > Lipid metabolism

[Reactions]
* Hexadecanoic acid <=> Palmitoyl-CoA. ATP + Hexadecanoic acid + CoA <=> AMP + Palmitoyl-CoA + Diphosphate (R01280, EC 6.2.1.3). Catalysed by long-chain-fatty-acid---CoA ligase: NQ491_09780.
* Aldehyde <=> Fatty acid. Aldehyde + NAD+ + H2O <=> Fatty acid + NADH + H+ (R00631, EC 1.2.1.3). Catalysed by aldehyde dehydrogenase (NAD+): NQ491_06575.

[Modules complete in this genome]
* beta-Oxidation, acyl-CoA synthesis (M00086)
